# Photosynthesis > photophosphorylation > photosystem I > assembly and maintenance > assembly factor (PSA2)

Organism: Allium sativum
Source: MapMan bin assignment (PLAZA 5.0)

Genes assigned to this bin (2):
- Asa4G03307
- Asa4G03315

Identifier: 1.1.4.3.7
Parent bin: Photosynthesis > photophosphorylation > photosystem I > assembly and maintenance
